Lysine biosynthesis in unclassified Clostridiales 5 (metagenomic species pangenome msp_1298)
Subsystem of Gut microbiome atlas model msp_1298, a genome-scale metabolic model of unclassified Clostridiales 5 (metagenomic species pangenome msp_1298). It holds 10 reactions.
The model file names no subsystems; reactions are grouped by the subsystem or pathway that their identifiers have in BiGG, VMH, KEGG or MetaCyc, so a group may be only a fragment of its pathway.

reaction | equation | compartment | EC | gene rule | PMID
rxn01972: N6-Acetyl-LL-2,6-diaminoheptanedioate amidohydrolase | H2O + N-acetyl-LL-2,6-diaminopimelate -> Acetate + LL-2,6-Diaminopimelate | cytosol | 3.5.1.47 | - | -
rxn01973: N-Succinyl-LL-2,6-diaminoheptanedioate amidohydrolase | H2O + N-Succinyl-L-2,6-diaminopimelate <-> Succinate + LL-2,6-Diaminopimelate | cytosol | 3.5.1.18 | - | -
rxn01974: LL-2,6-Diaminoheptanedioate 2-epimerase | LL-2,6-Diaminopimelate <-> meso-2,6-Diaminopimelate | cytosol | 5.1.1.7 | - | -
rxn00313: meso-2,6-Diaminoheptanedioate carboxy-lyase | H+ + meso-2,6-Diaminopimelate -> CO2 + L-Lysine | cytosol | 4.1.1.20 | - | -
rxn02011: UDP-N-acetylmuramoyl-L-alanyl-D-glutamate:meso-2,6- | ATP + meso-2,6-Diaminopimelate + UDP-N-acetylmuramoyl-L-alanyl-D-glutamate -> ADP + Phosphate + H+ + UDP-N-acetylmuramoyl-L-alanyl-D-gamma-glutamyl-meso-2-6-diaminopimelate | cytosol | 6.3.2.13 | - | -
rxn03164: UDP-N-acetylmuramoyl-L-alanyl-D-glutamyl-meso-2,6- | ATP + Ala-Ala + UDP-N-acetylmuramoyl-L-alanyl-D-gamma-glutamyl-meso-2-6-diaminopimelate -> ADP + Phosphate + H+ + UDP-N-acetylmuramoyl-L-alanyl-D-glutamyl-6-carboxy-L-lysyl-D-alanyl- D-alanine | cytosol | 6.3.2.10, 6.3.2.15 | - | -
rxn02928: 2,3,4,5-Tetrahydrodipicolinate:NAD+ oxidoreductase | NAD + tetrahydrodipicolinate <-> NADH + H+ + Dihydrodipicolinate | cytosol | 1.3.1.26 | - | -
rxn02929: 2,3,4,5-Tetrahydrodipicolinate:NADP+ oxidoreductase | NADP + tetrahydrodipicolinate <-> NADPH + H+ + Dihydrodipicolinate | cytosol | 1.3.1.26 | - | -
rxn03030: Acetyl-CoA:L-2,3,4,5-tetrahydrodipicolinate N2-acetyltransferase | H2O + Acetyl-CoA + tetrahydrodipicolinate <-> CoA + L-2-Acetamido-6-oxopimelate | cytosol | 2.3.1.89 | - | -
rxn03086: Acetyl-L,L-diaminopimelate aminotransferase | 2-Oxoglutarate + N-acetyl-LL-2,6-diaminopimelate <-> L-Glutamate + L-2-Acetamido-6-oxopimelate | cytosol | 2.6.1.- | - | -